Gut microbiome atlas model msp_0813: Vitamin B6 metabolism
Organism: unclassified Muribaculaceae (metagenomic species pangenome msp_0813)
8 reactions.
The model file names no subsystems; reactions are grouped by the subsystem or pathway that their identifiers have in BiGG, VMH, KEGG or MetaCyc, so a group may be only a fragment of its pathway.

reaction | equation | compartment | EC | gene rule | PMID
rxn00124: ATP:pyridoxal 5'-phosphotransferase | ATP + Pyridoxal → ADP + Pyridoxal phosphate | cytosol | 2.7.1.35 | - | -
rxn01249: Pyridoxine:NADP+ 4-oxidoreductase | NADPH + H+ + Pyridoxal → NADP + Pyridoxol | cytosol | 1.1.1.65 | - | -
rxn02939: 4-phospho-D-erythronate:NAD+ 2-oxidoreductase | NAD + 4-Phosphoerythronate ⇌ NADH + H+ + 2-Oxo-3-hydroxy-4-phosphobutanoate | cytosol | 1.1.1.290 | - | -
rxn03445: O-Phospho-4-hydroxy-L-threonine:2-oxoglutarate aminotransferase | 2-Oxoglutarate + 4-(Phosphonooxy)-threonine ⇌ L-Glutamate + 2-Oxo-3-hydroxy-4-phosphobutanoate | cytosol | 2.6.1.52 | - | -
rxn03446: O-Phospho-4-hydroxy-L-threonine phospho-lyase (adding water) | H2O + 4-(Phosphonooxy)-threonine → Phosphate + H+ + 4-Hydroxy-L-threonine | cytosol | 4.2.3.1 | - | -
rxn03951: NAD-dependent threonine 4-phosphate dehydrogenase | NAD + 4-(Phosphonooxy)-threonine ⇌ NADH + H+ + 2-Amino-3-oxo-4-phosphonooxybutyrate | cytosol | 1.1.1.262 | - | -
rxn05116 | H+ + 2-Amino-3-oxo-4-phosphonooxybutyrate → CO2 + 3-Amino-2-oxopropyl phosphate | cytosol | - | - | -
rxn04070: pyridoxine 5'-phosphate synthase | 1-deoxy-D-xylulose5-phosphate + 3-Amino-2-oxopropyl phosphate → 2 H2O + Phosphate + 2 H+ + Pyridoxine phosphate | cytosol | 2.6.99.2 | - | -